MapMan bin: Coenzyme metabolism > NAD/NADP biosynthesis > de-novo pathway > aspartate oxidase
Species: Medicago truncatula
Database: MapMan bin assignment (PLAZA 5.0)
Identifier: 7.9.1.1
Parent bin: Coenzyme metabolism > NAD/NADP biosynthesis > de-novo pathway

Genes assigned to this bin (1):
- Medtr6g007070
